One subsystem of AGORA2 Pseudomonas aeruginosa PA7, a genome-scale metabolic model of Pseudomonas aeruginosa PA7, version 2.01: 10 reactions and 18 genes.
Reactions are grouped by the subsystem they have in other AGORA2 strains.

- 4-hydroxybenzoate + H+ <-> CO2 + Phenol in the cytoplasm. 4 hydroxybenzoate carboxy lyase phenol forming, encoded by PSPA7_RS27140. MetaNetX MNXR7063.
- Aryl dialkyl phosphate + H2O <-> Dialkyl phosphate + H+ + Phenol in the cytoplasm. Aryl dialkyl phosphate hydrolase, encoded by WP_012076569.1 or PSPA7_RS19370.
- 4-nitrophenyl phosphate(2-) + H2O -> H+ + phosphate + 4-Hydroxynitrobenzene, p-Nitrophenol in the cytoplasm. 4-Nitrophenyl phosphate phosphohydrolase (EC 3.1.3.1, 3.1.3.2, 3.1.3.41), encoded by WP_041025294.1 or WP_003157434.1 or PSPA7_RS08740 or WP_012074937.1 or WP_012074503.1. MetaNetX MNXR6332.
- anthranilate + ATP <-> N-Adenylylanthranilate + Diphosphate in the cytoplasm. ATP:anthranilate N-adenylyltransferase, encoded by PSPA7_RS07060.
- 4-Aminobenzoate + 2 H+ + NADPH + O2 -> 4-Aminophenol + CO2 + H2O + NADP+ in the cytoplasm. 4-aminobenzoate,NADPH:oxygen oxidoreductase (1-hydroxylating, decarboxylating), encoded by PSPA7_RS14210 or PSPA7_RS04795.
- 4-Aminobenzoate + 2 H+ + NADH + O2 -> 4-Aminophenol + CO2 + H2O + NAD+ in the cytoplasm. 4-aminobenzoate,NADH:oxygen oxidoreductase (1-hydroxylating, decarboxylating), encoded by PSPA7_RS14210 or PSPA7_RS04795.
- Benzamide + H2O -> benzoate + Ammonium in the cytoplasm. Acylamide aminohydrolase (EC 3.5.1.4), encoded by PSPA7_RS08435 or PSPA7_RS06290 or PSPA7_RS07360. MetaNetX MNXR93869.
- Digallate + H2O <-> 2 Gallate + H+ in the cytoplasm. Digallate acylhydrolase, encoded by WP_003156563.1 or WP_012073870.1.
- Dihydrophloroglucinol + H2O <-> 3-Hydroxy-5-oxohexanoate + H+ in the cytoplasm. Dihydrophloroglucinol hydrolase, encoded by PSPA7_RS10770.
- Benzaldehyde cyanohydrin <-> Benzaldehyde + hydrogen cyanide in the cytoplasm. Mandelonitrile benzaldehyde-lyase, encoded by WP_012075046.1.

Subsystem: Aminobenzoate degradation